L-arginine biosynthesis in Corynebacterium spheniscorum

Class: Amino-acid biosynthesis. Proteins placed by automatic annotation (unreviewed entries).

Sub-pathway: N(2)-acetyl-L-ornithine from L-glutamate
Step 1 of 4: amino-acid N-acetyltransferase (EC 2.3.1.1); glutamate N-acetyltransferase (EC 2.3.1.35). Genes: argJ (SAMN05660282_01016, A0A1I2S7C2)
  L-glutamate + acetyl-CoA = N-acetyl-L-glutamate + CoA + H(+) [RHEA:24292]
  N(2)-acetyl-L-ornithine + L-glutamate = N-acetyl-L-glutamate + L-ornithine [RHEA:15349]
Step 2 of 4: acetylglutamate kinase (EC 2.7.2.8). Genes: argB (SAMN05660282_01015, A0A1I2SF80)
  N-acetyl-L-glutamate + ATP = N-acetyl-L-glutamyl 5-phosphate + ADP [RHEA:14629]
Step 3 of 4: N-acetyl-gamma-glutamyl-phosphate reductase (EC 1.2.1.38). Genes: argC (SAMN05660282_01017, A0A1I2S7E6)
  N-acetyl-L-glutamate 5-semialdehyde + phosphate + NADP(+) = N-acetyl-L-glutamyl 5-phosphate + NADPH + H(+) [RHEA:21588]
Step 4 of 4: acetylornithine transaminase (EC 2.6.1.11). Genes: argD (SAMN05660282_01014, A0A1I2SCS2)
  N(2)-acetyl-L-ornithine + 2-oxoglutarate = N-acetyl-L-glutamate 5-semialdehyde + L-glutamate [RHEA:18049]

Sub-pathway: carbamoyl phosphate from bicarbonate
Step 1 of 1: carbamoyl-phosphate synthase (glutamine-hydrolyzing) (EC 6.3.5.5). Genes: carA (SAMN05660282_01539, A0A1I2TTQ8)
  hydrogencarbonate + L-glutamine + 2 ATP + H2O = carbamoyl phosphate + L-glutamate + 2 ADP + phosphate + 2 H(+) [RHEA:18633]
  L-glutamine + H2O = L-glutamate + NH4(+) [RHEA:15889]
Step 1 of 1: carbamoyl-phosphate synthase (glutamine-hydrolyzing) (EC 6.3.5.5); carbamoyl-phosphate synthase (ammonia) (EC 6.3.4.16). Genes: carB (SAMN05660282_01540, A0A1I2TLY5)
  hydrogencarbonate + L-glutamine + 2 ATP + H2O = carbamoyl phosphate + L-glutamate + 2 ADP + phosphate + 2 H(+) [RHEA:18633]
  hydrogencarbonate + NH4(+) + 2 ATP = carbamoyl phosphate + 2 ADP + phosphate + 2 H(+) [RHEA:18029]

Sub-pathway: L-arginine from L-ornithine and carbamoyl phosphate
Step 2 of 3: argininosuccinate synthase (EC 6.3.4.5). Genes: argG (SAMN05660282_01011, A0A1I2SEX6)
  L-citrulline + L-aspartate + ATP = 2-(N(omega)-L-arginino)succinate + AMP + diphosphate + H(+) [RHEA:10932]
Step 3 of 3: argininosuccinate lyase (EC 4.3.2.1). Genes: argH (SAMN05660282_01010, A0A1I2SAD3)
  2-(N(omega)-L-arginino)succinate = fumarate + L-arginine [RHEA:24020]

Not placed at a step:
Other members. Genes: argR (SAMN05660282_01012, A0A1I2S772)
